Organism: Zea mays
Source: MapMan bin assignment (PLAZA 5.0)

Genes assigned to this bin (7):
LOC100193278 LOC100322876 LOC100383875 LOC100501783 LOC103633151 Zm00001eb143800 Zm00001eb262790

MapMan bin: Solute transport > carrier-mediated transport > MOP superfamily > MATE family > metal-citrate complex transporter (FRD)
Identifier: 24.2.4.1.3
Parent bin: Solute transport > carrier-mediated transport > MOP superfamily > MATE family
